L-serine biosynthesis in Geobacillus subterraneus

Class: Amino-acid biosynthesis. Proteins placed by automatic annotation (unreviewed entries).

Sub-pathway: L-serine from 3-phospho-D-glycerate
Step 1 of 3: phosphoglycerate dehydrogenase (EC 1.1.1.95); 2-oxoglutarate reductase (EC 1.1.1.399). Genes: serA (GsuE55_06170, A0A679FSM4)
  (2R)-3-phosphoglycerate + NAD(+) = 3-phosphooxypyruvate + NADH + H(+) [RHEA:12641]
  (R)-2-hydroxyglutarate + NAD(+) = 2-oxoglutarate + NADH + H(+) [RHEA:49612]
Step 2 of 3: phosphoserine transaminase (EC 2.6.1.52). Genes: serC (GsuE55_21330, A0A679FMR2)
  O-phospho-L-serine + 2-oxoglutarate = 3-phosphooxypyruvate + L-glutamate [RHEA:14329]
  4-(phosphooxy)-L-threonine + 2-oxoglutarate = (R)-3-hydroxy-2-oxo-4-phosphooxybutanoate + L-glutamate [RHEA:16573]
